Organism: Bugula neritina. Proteins placed by automatic annotation (unreviewed entries).

Sub-pathway: L-asparagine from L-aspartate (L-Gln route)
Step 1 of 1: asparagine synthase (glutamine-hydrolyzing) (EC 6.3.5.4). Genes: EB796_022286 (A0A7J7J0Z3)
  L-aspartate + L-glutamine + ATP + H2O = L-asparagine + L-glutamate + AMP + diphosphate + H(+) [RHEA:12228]

Pathway: L-asparagine biosynthesis (amino-acid biosynthesis) in Bugula neritina.
